MapMan bin: Cell cycle organisation > mitosis and meiosis > chromatin condensation > condensin II complex
Species: Tarenaya hassleriana
Database: MapMan bin assignment (PLAZA 5.0)
Identifier: 13.3.1.3
Parent bin: Cell cycle organisation > mitosis and meiosis > chromatin condensation
Child terms with annotated genes: Cell cycle organisation > mitosis and meiosis > chromatin condensation > condensin II complex > component CAP-D2B (1); Cell cycle organisation > mitosis and meiosis > chromatin condensation > condensin II complex > component CAP-G2 (1); Cell cycle organisation > mitosis and meiosis > chromatin condensation > condensin II complex > component CAP-H2 (1)

Cell cycle organisation > mitosis and meiosis > chromatin condensation > condensin II complex > component CAP-D2B (1):
- THA.LOC104821780

Cell cycle organisation > mitosis and meiosis > chromatin condensation > condensin II complex > component CAP-G2 (1):
- THA.LOC104819266

Cell cycle organisation > mitosis and meiosis > chromatin condensation > condensin II complex > component CAP-H2 (1):
- THA.LOC104820287
